Protein homeostasis > protein storage > seed storage protein activities > 11S globulin family
Solanum tuberosum, MapMan bin assignment (Mercator4 v7, UniTato)

Identifier: 19.4.1.3
Parent bin: Protein homeostasis > protein storage > seed storage protein activities
Child terms with annotated genes: Protein homeostasis > protein storage > seed storage protein activities > 11S globulin family > Globulin-type seed storage protein (4); Protein homeostasis > protein storage > seed storage protein activities > 11S globulin family > Globulin-type seed storage protein *(CR) (4)

Protein homeostasis > protein storage > seed storage protein activities > 11S globulin family > Globulin-type seed storage protein (4):
Soltu.DM.01G043050 Soltu.DM.01G043080 Soltu.DM.11G026700 Soltu.DM.11G026710

Protein homeostasis > protein storage > seed storage protein activities > 11S globulin family > Globulin-type seed storage protein *(CR) (4):
Soltu.DM.03G000650, Soltu.DM.09G021460, Soltu.DM.09G021500, Soltu.DM.09G026760
